LPS lipid A biosynthesis in Achromobacter insuavis

Class: Bacterial outer membrane biogenesis. Proteins placed by automatic annotation (unreviewed entries).

Member: glucosamine-1-phosphate N-acetyltransferase (EC 2.3.1.157); UDP-N-acetylglucosamine diphosphorylase (EC 2.7.7.23). Genes: glmU (LMG26845_02670, A0A6J5A127)
  alpha-D-glucosamine 1-phosphate + acetyl-CoA = N-acetyl-alpha-D-glucosamine 1-phosphate + CoA + H(+) [RHEA:13725]
  N-acetyl-alpha-D-glucosamine 1-phosphate + UTP + H(+) = UDP-N-acetyl-alpha-D-glucosamine + diphosphate [RHEA:13509]
Member: UDP-3-O-(3-hydroxymyristoyl)glucosamine N-acyltransferase (EC 2.3.1.191). Genes: lpxD (LMG26845_03046, A0A6J5AQP1)
  a UDP-3-O-[(3R)-3-hydroxyacyl]-alpha-D-glucosamine + a (3R)-hydroxyacyl-[ACP] = a UDP-2-N,3-O-bis[(3R)-3-hydroxyacyl]-alpha-D-glucosamine + holo-[ACP] + H(+) [RHEA:53836]
Member: lipid-A-disaccharide synthase (EC 2.4.1.182). Genes: lpxB (LMG26845_03043, A0A6J5A6S9)
  a lipid X + a UDP-2-N,3-O-bis[(3R)-3-hydroxyacyl]-alpha-D-glucosamine = a lipid A disaccharide + UDP + H(+) [RHEA:67828]
